# IgSF CAM signaling - Magallana gigas (Pacific oyster)
KEGG pathway crg04517
Organism: Magallana gigas (Pacific oyster) (Eukaryotes > Animals > other Protostomes > Mollusks)
Projected from a reference pathway through KEGG orthologs, so not all of it need apply to this organism.

## Interactions and regulation (reference wiring, genes placed by orthology)
105318395 [PTK2] activates 105334522 [FYN]/105329816 [SRC].
105334522 [FYN]/105329816 [SRC] activates 105321104 [RHOA] group (105321104 [RHOA], 105321105 [RHOA], 105342781 [RHOA], 105342783 [RHOA], 117682080 [RHOA], 117692603 [RHOA], 117692604 [RHOA]).
105325053 [NTN1] binds 105341106 [UNC5].
105341106 [UNC5] activates 105321845 [PTPN11]/105347587 [PTPN11].
105329816 [SRC] activates 105341106 [UNC5] by phosphorylation.
105318395 [PTK2] activates 105341106 [UNC5] by phosphorylation.
105341452 [NCK1] activates 105320900 [CDC42] group (105320900 [CDC42], 105325966 [CDC42], 105328477 [CDC42], 105328564 [CDC42], 105333107 [CDC42], 105337849 [CDC42], 105341297 [CDC42]) and 105317564 [RAC1] group (105317564 [RAC1], 105317565 [RAC1], 105321031 [RAC1], 105322710 [RAC1], 105328475 [RAC1], 105328476 [RAC1], 105328483 [RAC1], 105333108 [RAC1], 105344224 [RAC1], 117684397 [RAC1], 117689129 [RAC1], 117689131 [RAC1]).
105339997 [PAK1] activates 105320900 [CDC42] group and 105317564 [RAC1] group.
105340725 [PLCG1] activates D-myo-Inositol 1,4,5-trisphosphate.
105329799 [RAPGEF2] activates 105347969 [RAP1A].
105332900 [SLIT2] binds 105317899 [ROBO2].
105317899 [ROBO2] activates 105320055 [SRGAP] and 105321223 [ABL1].
105317899 [ROBO2] inhibits 105336892 [AKT]/117689388 [AKT].
105321223 [ABL1] inhibits 105320742 [CTNNB1] by phosphorylation.
105320055 [SRGAP] inhibits 105320900 [CDC42] group and 105321104 [RHOA] group.
105336892 [AKT]/117689388 [AKT] inhibits 105346012 [GSK3B] by phosphorylation.
105346012 [GSK3B] inhibits 105320742 [CTNNB1] by phosphorylation.
105320787 [ROBO3] activates 105317899 [ROBO2].
105338106 [AIP3] activates 105347969 [RAP1A].
105317899 [ROBO2] inhibits 105341452 [NCK1].
105320055 [SRGAP] inhibits the complex of 105332339 [MYH9s] + 105318502 [MYL12] group (105318502 [MYL12], 105332682 [MYL12], 105320997 [MYL9], 105325947 [MYL6]).
105341452 [NCK1] activates 105339997 [PAK1]/105342389 [PAK5].
105339997 [PAK1]/105342389 [PAK5] activates 105326698 [ACTB_G1] group (105326698 [ACTB_G1], 105326705 [ACTB_G1], 105328443 [ACTB_G1], 105328556 [ACTB_G1], 105331444 [ACTB_G1], 105332192 [ACTB_G1], 105332193 [ACTB_G1], 105332777 [ACTB_G1], 105332779 [ACTB_G1], 105335284 [ACTB_G1], 105335713 [ACTB_G1], 105340468 [ACTB_G1], 105340469 [ACTB_G1], 105340471 [ACTB_G1], 105341705 [ACTB_G1], 117680327 [ACTB_G1], 117680516 [ACTB_G1], 117684888 [ACTB_G1], 117690321 [ACTB_G1], 117692766 [ACTB_G1], 136270138 [ACTB_G1], 136275819 [ACTB_G1]).
105325024 [NPHS1] activates 105341452 [NCK1].
105320900 [CDC42] group activates 105334028 [BAIAP2].
105334028 [BAIAP2] indirectly activates 105326698 [ACTB_G1] group.
105346995 [PXN] inhibits 105342447 [ARF6]/105343894 [ARF6].
105342447 [ARF6]/105343894 [ARF6] activates 105317564 [RAC1] group.
105329458 [PTPRF]/105326964 [PTPRS] binds 105329458 [PTPRF]/105326964 [PTPRS].
105329458 [PTPRF]/105326964 [PTPRS] activates 105346576 [PPFIA], the complex of 105329608 [CASKIN] + 105344231 [CASK] and 105321818 [TRIO].
105346576 [PPFIA] activates 105329934 [ERC1] and 105321856 [GRIP].
105321818 [TRIO] activates 105321104 [RHOA] group and 105317564 [RAC1] group.
105325024 [NPHS1] binds 105325024 [NPHS1] and 105325026 [KIRREL].
105325026 [KIRREL] activates 105334159 [TJP1], 105341452 [NCK1], the complex of 105328967 [PARD3] + 105340821 [PARD6] + 105334479 [PRKCI] and 105344231 [CASK].
105334159 [TJP1] indirectly activates 105338106 [AIP3].
105338106 [AIP3] activates 105326698 [ACTB_G1] group.
105325024 [NPHS1] activates 105334159 [TJP1] and the complex of 105328967 [PARD3] + 105340821 [PARD6] + 105334479 [PRKCI].
105325026 [KIRREL] binds 105325024 [NPHS1] and 105325026 [KIRREL].
Arpc3 group (Arpc3, 105324105 [ARPC5], 105342535 [ARPC4], 105321017 [ARPC1A_B], 105317888 [ACTR3], 105340621 [ACTR2], 105342876 [ARPC2]) activates 105326698 [ACTB_G1] group.
105326964 [PTPRS] activates 105320742 [CTNNB1] by dephosphorylation.
105321105 [RHOA] group (105321104 [RHOA], 105321105 [RHOA], 105342781 [RHOA], 105342783 [RHOA], 117682080 [RHOA], 117692603 [RHOA], 117692604 [RHOA], 105317564 [RAC1], 105317565 [RAC1], 105321031 [RAC1], 105322710 [RAC1], 105328475 [RAC1], 105328476 [RAC1], 105328483 [RAC1], 105333108 [RAC1], 105344224 [RAC1], 117684397 [RAC1], 117689129 [RAC1], 117689131 [RAC1]) indirectly activates 105318395 [PTK2], 105329588 [BCAR1], 105346995 [PXN] and 105338083 [MYLK].
105321105 [RHOA] group activates 105326760 [ACTN1_4].
105326760 [ACTN1_4] binds 105326698 [ACTB_G1] group.
105335066 [PRKCA] indirectly activates 105347124 [P38], 105338795 [JNK] and 105334418 [ERK].
105345012 [NECTIN2] binds 105345012 [NECTIN2].
105329851 [LMO7] activates 105326698 [ACTB_G1] group.
105328822 [SSX2IP] activates 105326698 [ACTB_G1] group.
105326760 [ACTN1_4] activates 105326698 [ACTB_G1] group.
105330328 [DOK1]/105326583 [DOK2] indirectly activates 105322443 [RASA1].
105325028 [CADM1]/105346320 [CADM3] binds 105346320 [CADM3].
105346320 [CADM3] activates 105344231 [CASK] and 105347101 [MPP6].
105347101 [MPP6] indirectly activates 105326698 [ACTB_G1] group.
105344231 [CASK] indirectly activates 105326698 [ACTB_G1] group.
105325028 [CADM1]/105346320 [CADM3] binds 105325028 [CADM1].
105325028 [CADM1] activates 105344231 [CASK] and 105347101 [MPP6].
105347969 [RAP1A] indirectly activates 105346947 [IQGAP1].
105320900 [CDC42] group indirectly activates 105346947 [IQGAP1].
105327367 [VCL] activates 105326698 [ACTB_G1] group.
105334522 [FYN] activates 105340725 [PLCG1] by phosphorylation.
105340725 [PLCG1] indirectly activates Calcium cation.
105340725 [PLCG1] indirectly activates 105334418 [ERK].
105329475 [GRB2] indirectly activates 105321629 [PIK3R1_2_3]/105320169 [PIK3CA_B_D]/105346575 [PIK3CA_B_D].
105321629 [PIK3R1_2_3]/105320169 [PIK3CA_B_D]/105346575 [PIK3CA_B_D] indirectly activates 105336892 [AKT]/117689388 [AKT].
109617076 [VAV] indirectly activates 105340725 [PLCG1].
105321629 [PIK3R1_2_3]/105320169 [PIK3CA_B_D]/105346575 [PIK3CA_B_D] indirectly activates 105331792 [PDPK1].
105331792 [PDPK1] indirectly activates 105336892 [AKT]/117689388 [AKT].

## Genes
105338083: myosin light chain kinase, smooth muscle isoform X1 [K00907; EC 2.7.11.18]
105320169: phosphatidylinositol 4,5-bisphosphate 3-kinase catalytic subunit delta isoform [K00922; EC 2.7.1.153]
105346575: phosphatidylinositol 4,5-bisphosphate 3-kinase catalytic subunit alpha isoform-like isoform X1 [K00922; EC 2.7.1.153]
105340725: 1-phosphatidylinositol 4,5-bisphosphate phosphodiesterase gamma-1 isoform X2 [K01116; EC 3.1.4.11]
105320742: catenin beta 1 [K02105]
105321629: phosphatidylinositol 3-kinase regulatory subunit alpha isoform X1 [K02649]
105335066: calcium-dependent protein kinase C isoform X1 [K02677; EC 2.7.11.13]
105346012: glycogen synthase kinase-3 beta [K03083; EC 2.7.11.26]
105346921: TNF receptor-associated factor 6-B [K03175; EC 2.3.2.27]
105348659: TNF receptor-associated factor 6 isoform X1 [K03175; EC 2.3.2.27]
105328967: partitioning defective protein 3 [K04237]
105322443: Ras GTPase-activating protein 1 [K04352]
105347969: ras-related protein Rap-1b isoform X1 [K04353, K07836]
105321229: fibroblast growth factor receptor 2 isoform X1 [K04362; EC 2.7.10.1]
105335217: vascular endothelial growth factor receptor 1 [K04362; EC 2.7.10.1]
105336611: platelet-derived growth factor receptor beta [K04362; EC 2.7.10.1]
105347497: histone-lysine N-methyltransferase, H3 lysine-79 specific-like isoform X1 [K04362; EC 2.7.10.1]
105329475: growth factor receptor-bound protein 2 isoform X1 [K04364]
105339480: dual specificity mitogen-activated protein kinase kinase 1 isoform X1 [K04368; EC 2.7.12.2]
105334418: mitogen-activated protein kinase 1 [K04371; EC 2.7.11.24]
105317564: rho-related protein racD [K04392]
105317565: rho-related protein racD [K04392]
105321031: ras-related C3 botulinum toxin substrate 1 [K04392]
105322710: rac-like GTP-binding protein ARAC7 [K04392]
105328475: cdc42 homolog [K04392]
105328476: rac-like GTP-binding protein 2 [K04392]
105328483: cdc42 homolog [K04392]
105333108: cdc42 homolog [K04392]
105344224: ras-related C3 botulinum toxin substrate 2 isoform X2 [K04392]
117684397: ras-related C3 botulinum toxin substrate 1-like [K04392]
117689129: rho-related protein racD-like [K04392]
117689131: rho-related protein racD-like [K04392]
105320900: cell division control protein 42 homolog [K04393]
105325966: cdc42 homolog [K04393]
105328477: cdc42 homolog [K04393]
105328564: cdc42 homolog [K04393]
105333107: cell division control protein 42 homolog [K04393]
105337849: cell division control protein 42 [K04393]
105341297: cdc42 homolog [K04393]
105339997: serine/threonine-protein kinase PAK 1 isoform X1 [K04409; EC 2.7.11.1]
105338795: stress-activated protein kinase JNK isoform X1 [K04440; EC 2.7.11.24]
105347124: mitogen-activated protein kinase 14A-like [K04441; EC 2.7.11.24]
105336892: serine/threonine-protein kinase akt-2 [K04456; EC 2.7.11.1]
117689388: RAC-alpha serine/threonine-protein kinase-like isoform X1 [K04456; EC 2.7.11.1]
105321104: LOW QUALITY PROTEIN: ras-like GTP-binding protein Rho1 [K04513]
105321105: ras-like GTP-binding protein Rho1 [K04513]
105342781: ras-like GTP-binding protein RHO [K04513]
105342783: ras-like GTP-binding protein Rho1 isoform X1 [K04513]
117682080: ras-like GTP-binding protein Rho1 [K04513]
117692603: ras-like GTP-binding protein rhoA [K04513]
117692604: ras-like GTP-binding protein rhoA [K04513]
105344242: amyloid-beta precursor-like protein isoform X1 [K04520]
105318288: potassium voltage-gated channel subfamily A member 1 isoform X1 [K04874]
136274623: potassium voltage-gated channel subfamily A member 1-like [K04874]
105328724: potassium voltage-gated channel Shaker-related subfamily A member 2 [K04875]
105334028: brain-specific angiogenesis inhibitor 1-associated protein 2 isoform X1 [K05627]
105338106: atrophin-1 interacting protein 3 (BAI1-associated protein 1) [K05631]
105326698: actin-like [K05692]
105326705: actin, cytoplasmic [K05692]
105328443: actin-1 [K05692]
105328556: actin-1 [K05692]
105331444: actin [K05692]
105332192: actin-5 [K05692]
105332193: actin, cytoplasmic [K05692]
105332777: actin-5 [K05692]
105332779: actin-3 [K05692]
105335284: actin-like [K05692]
105335713: actin, adductor muscle [K05692]
105340468: actin-2 [K05692]
105340469: actin [K05692]
105340471: LOW QUALITY PROTEIN: actin [K05692]
105341705: actin-like [K05692]
117680327: actin-85C-like isoform X1 [K05692]
117680516: actin-like [K05692]
117684888: actin-3-like [K05692]
117690321: actin-3-like [K05692]
117692766: actin-6-like [K05692]
136270138: actin-like [K05692]
136275819: actin-1-like [K05692]
105329458: tyrosine-protein phosphatase Lar isoform X9 [K05695; EC 3.1.3.48]
105326760: alpha-actinin [K05699]
105327367: vinculin isoform X1 [K05700]
105334159: tight junction protein 1 [K05701]
105334522: LOW QUALITY PROTEIN: tyrosine-protein kinase Fyn [K05703; EC 2.7.10.2]
105329816: tyrosine-protein kinase SRK2 [K05704; EC 2.7.10.2]
105322492: integrin beta-1-B-like precursor [K05719]
105322493: integrin beta-1-B-like isoform X1 [K05719]
105318395: focal adhesion kinase 1 isoform X1 [K05725; EC 2.7.10.2]
105329588: enhancer of filamentation 1 isoform X1 [K05726]
105320463: tyrosine-protein kinase CSK isoform X1 [K05728; EC 2.7.10.4]
109617076: guanine nucleotide exchange factor VAV [K05730]
105342389: serine/threonine-protein kinase PAK mbt-like isoform X2 [K05736; EC 2.7.11.1]
105324105: actin-related protein 2/3 complex subunit 5-C [K05754]
105342535: actin-related protein 2/3 complex subunit 4 [K05755]
Arpc3 (105331012): actin-related protein 2/3 complex subunit 3 [K05756]
105321017: actin-related protein 2/3 complex subunit 1A [K05757]
105342876: actin-related protein 2/3 complex subunit 2-A isoform X1 [K05758]
105346995: paxillin [K05760]
105334479: LOW QUALITY PROTEIN: protein kinase C iota type [K06069; EC 2.7.11.13]
105329851: LOW QUALITY PROTEIN: zinc finger CCCH domain-containing protein 13 [K06084]
105328822: afadin- and alpha-actinin-binding protein isoform X1 [K06085]
105340821: partitioning defective 6 homolog gamma [K06093]
105348307: multiple PDZ domain protein [K06095]
105344231: peripheral plasma membrane protein CASK isoform X9 [K06103; EC 2.7.11.1]
105340209: spectrin alpha, non-erythrocytic (fodrin) [K06114]
105331792: 3-phosphoinositide-dependent protein kinase 1 [K06276; EC 2.7.11.1]
117686486: uncharacterized protein isoform X1 [K06449]
105319766: integrin alpha-4 [K06483]
105328979: integrin alpha-4 isoform X2 [K06483]
105331519: integrin alpha-9 [K06483]
105342976: integrin alpha-4 [K06483]
105344159: integrin alpha-9 isoform X1 [K06483]
105326551: neural cell adhesion molecule 1 isoform X1 [K06491]
117688497: protein sax-3-like [K06491]
105328932: integrin beta-3 [K06493]
105332751: integrin beta pat-3 isoform X1 [K06493]
105342575: integrin beta-3-like isoform X1 [K06493]
105342576: integrin beta-3-like isoform X1 [K06493]
105346726: integrin beta-6 [K06493]
117683865: integrin beta-3-like [K06493]
117684088: integrin beta-3-like [K06493]
117684089: integrin beta-1-like [K06493]
105345012: poliovirus receptor-related protein 2 [K06531]
105320260: perlucin-like protein [K06563]
105327483: perlucin-like protein isoform X1 [K06563]
105332896: C-type lectin domain family 12 member B-like [K06563]
117687969: CD209 antigen-like protein E [K06563]
105321223: tyrosine-protein kinase Abl isoform X1 [K06619; EC 2.7.10.2]
105317899: roundabout homolog 2 isoform X1 [K06754]
105320787: roundabout, axon guidance receptor 3 [K06755]
105326964: uncharacterized protein LOC105326964 isoform X1 [K06778; EC 3.1.3.48]
105346320: cell adhesion molecule 3 [K06780]
105325028: cell adhesion molecule 1 [K06781]
105319547: neuropilin-1a isoform X2 [K06819]
105326267: plexin-A2 isoform X1 [K06820]
105332900: slit 2 [K06839]
105325053: netrin 1 [K06843]
105321845: tyrosine-protein phosphatase non-receptor type 11 isoform X3 [K07293; EC 3.1.3.48]
105347587: tyrosine-protein phosphatase non-receptor type ptp-2-like [K07293; EC 3.1.3.48]
105341452: NCK adaptor protein 1 [K07365]
105329346: tubulin alpha-1A chain [K07374]
105329348: tubulin alpha-1A chain [K07374]
105329640: tubulin alpha chain, testis-specific [K07374]
105342358: tubulin alpha-1A chain [K07374]
105347346: tubulin alpha-3 chain [K07374]
105347347: tubulin alpha-1A chain [K07374]
109618881: tubulin alpha-1A chain-like isoform X1 [K07374]
117682163: tubulin alpha-8 chain-like isoform X1 [K07374]
117683631: tubulin alpha-1A chain-like [K07374]
117684542: tubulin alpha chain [K07374]
105330724: tubulin beta chain [K07375]
105331668: tubulin beta chain-like [K07375]
105338583: tubulin beta chain [K07375]
105343071: tubulin beta chain [K07375]
117684898: tubulin beta chain-like [K07375]
105322690: acetylcholinesterase [K07378]
105328166: cholinesterase 1 [K07378]
105329921: neuroligin-4, Y-linked isoform X6 [K07378]
105329928: neuroligin-4, Y-linked isoform X1 [K07378]
105332137: acetylcholinesterase [K07378]
105339084: acetylcholinesterase [K07378]
105339086: neuroligin-4, X-linked [K07378]
105343169: fatty acyl-CoA hydrolase precursor, medium chain-like [K07378]
105346178: acetylcholinesterase-like isoform X1 [K07378]
105318524: contactin associated protein-like 2 [K07380]
105341106: netrin receptor unc-5 [K07521]
105320055: SLIT-ROBO Rho GTPase-activating protein 1 isoform X1 [K07526]
105342447: ADP-ribosylation factor 6 [K07941]
105343894: ADP-ribosylation factor 6 isoform X1 [K07941]
105329799: Rap guanine nucleotide exchange factor 2 [K08018]
105317766: receptor-type tyrosine-protein phosphatase epsilon [K08114; EC 3.1.3.48]
105317817: receptor-type tyrosine-protein phosphatase epsilon-like [K08114; EC 3.1.3.48]
105318121: receptor-type tyrosine-protein phosphatase T isoform X1 [K08114; EC 3.1.3.48]
105318430: receptor-type tyrosine-protein phosphatase T [K08114; EC 3.1.3.48]
105322036: uncharacterized protein LOC105322036 [K08114; EC 3.1.3.48]
105330583: receptor-type tyrosine-protein phosphatase epsilon [K08114; EC 3.1.3.48]
105333022: receptor-type tyrosine-protein phosphatase alpha isoform X1 [K08114; EC 3.1.3.48]
105333420: receptor-type tyrosine-protein phosphatase T-like isoform X1 [K08114; EC 3.1.3.48]
105344922: receptor-type tyrosine-protein phosphatase T [K08114; EC 3.1.3.48]
105345959: receptor-type tyrosine-protein phosphatase mu [K08114; EC 3.1.3.48]
105348172: receptor-type tyrosine-protein phosphatase T-like isoform X1 [K08114; EC 3.1.3.48]
109618661: receptor-type tyrosine-protein phosphatase kappa-like isoform X1 [K08114; EC 3.1.3.48]
117686791: uncharacterized protein LOC117686791 [K08114; EC 3.1.3.48]
117687679: receptor-type tyrosine-protein phosphatase alpha-like [K08114; EC 3.1.3.48]
117688458: receptor-type tyrosine-protein phosphatase T-like [K08114; EC 3.1.3.48]
105321818: triple functional domain protein isoform X6 [K08810; EC 2.7.11.1]
105332339: myosin heavy chain, non-muscle isoform X1 [K10352]
105325947: myosin-2 essential light chain [K12751]
105320997: myosin regulatory light chain B, smooth adductor muscle [K12755]
105318502: myosin regulatory light polypeptide 9 [K12757]
105332682: myosin regulatory light chain 12B [K12757]
105330328: docking protein 1 [K14752]
105329934: ERC protein 2 [K16072]
105346947: ras GTPase-activating-like protein IQGAP1 isoform X1 [K16848]
105340621: actin-related protein 2 [K17260]
105317888: actin-related protein 3 isoform X1 [K18584]
105338380: protein MTSS 1 isoform X1 [K20128]
105326583: docking protein 2 [K20234]
105321856: glutamate receptor-interacting protein 1 isoform X1 [K20251]
105329608: caskin-2 isoform X5 [K21952]
105325024: nephrin [K24496]
105325026: Kirrel/Neph family protein [K25874]
105346576: liprin-alpha-1 isoform X1 [K26226]
105347101: MAGUK p55 subfamily member 6 [K28619]
